3-deoxy-D-manno-octulosonate biosynthesis in Niabella drilacis

Class: Carbohydrate biosynthesis. Proteins placed by automatic annotation (unreviewed entries).

Sub-pathway: 3-deoxy-D-manno-octulosonate from D-ribulose 5-phosphate
Step 2 of 3: 3-deoxy-8-phosphooctulonate synthase (EC 2.5.1.55). Genes: SAMN04487894_102226 (A0A1G6L5E4)
  D-arabinose 5-phosphate + phosphoenolpyruvate + H2O = 3-deoxy-alpha-D-manno-2-octulosonate-8-phosphate + phosphate [RHEA:14053]
